Cholesterol metabolism in Actinomyces odontolyticus ATCC 17982
Subsystem of AGORA2 Actinomyces odontolyticus ATCC 17982, a genome-scale metabolic model of Actinomyces odontolyticus ATCC 17982, version 2.01. It holds 3 reactions and 4 genes.

1. Dimethylallyltranstransferase (DMATT), EC 2.5.1.1
   Dimethylallyl diphosphate + Isopentenyl diphosphate → Geranyl diphosphate + Diphosphate  (cytosol)
   Genes: 411466.7.peg.1043 or 411466.7.peg.1553
   Rhea 22411; KEGG R01658; MetaNetX MNXR97512

2. Geranyltranstransferase (GRTT), EC 2.5.1.10
   Geranyl diphosphate + Isopentenyl diphosphate → Farnesyl diphosphate + Diphosphate  (cytosol)
   Genes: 411466.7.peg.1043 or 411466.7.peg.1553
   Rhea 19364; KEGG R02003; MetaNetX MNXR99634

3. Farnesyltranstransferase (Trans, Trans, Cis-Geranylgeranyl Diphosphate-Generating) (FT), EC 2.5.1.-
   Farnesyl diphosphate + Isopentenyl diphosphate → Diphosphate + trans,trans,cis-Geranylgeranyl diphosphate  (cytosol)
   Genes: 411466.7.peg.160 or 411466.7.peg.1785
   MetaNetX MNXR99666